L-threonine biosynthesis in Sediminibacillus albus

Class: Amino-acid biosynthesis. Proteins placed by automatic annotation (unreviewed entries).

Sub-pathway: L-threonine from L-aspartate
Step 1 of 5: aspartate kinase (EC 2.7.2.4). Genes: SAMN05216243_0083 (A0A1G8VFW7), SAMN05216243_0459 (A0A1G8VZ46)
  L-aspartate + ATP = 4-phospho-L-aspartate + ADP [RHEA:23776]
Step 2 of 5: aspartate-semialdehyde dehydrogenase (EC 1.2.1.11). Genes: asd (SAMN05216243_0460, A0A1G8W033)
  L-aspartate 4-semialdehyde + phosphate + NADP(+) = 4-phospho-L-aspartate + NADPH + H(+) [RHEA:24284]
Step 3 of 5: homoserine dehydrogenase (EC 1.1.1.3). Genes: SAMN05216243_1791 (A0A1G8YTV8), SAMN05216243_1898 (A0A1G8YYD1)
  L-homoserine + NADP(+) = L-aspartate 4-semialdehyde + NADPH + H(+) [RHEA:15761]
Step 4 of 5: homoserine kinase (EC 2.7.1.39). Genes: thrB (SAMN05216243_1900, A0A1G8YYI0)
  L-homoserine + ATP = O-phospho-L-homoserine + ADP + H(+) [RHEA:13985]
Step 5 of 5: threonine synthase (EC 4.2.3.1). Genes: SAMN05216243_1899 (A0A1G8YY93)
  O-phospho-L-homoserine + H2O = L-threonine + phosphate [RHEA:10840]
